Organism: Halarcobacter anaerophilus. Proteins placed by automatic annotation (unreviewed entries).

Sub-pathway: L-histidine from 5-phospho-alpha-D-ribose 1-diphosphate
Step 1 of 9: ATP phosphoribosyltransferase (EC 2.4.2.17). Genes: hisG (CRV06_13465, A0A4Q0XYN5)
  1-(5-phospho-beta-D-ribosyl)-ATP + diphosphate = 5-phospho-alpha-D-ribose 1-diphosphate + ATP [RHEA:18473]
Step 3 of 9: phosphoribosyl-AMP cyclohydrolase (EC 3.5.4.19); phosphoribosyl-ATP diphosphatase (EC 3.6.1.31). Genes: hisI (CRV06_03930, A0A4Q0Y5N4)
  1-(5-phospho-beta-D-ribosyl)-5'-AMP + H2O = 1-(5-phospho-beta-D-ribosyl)-5-[(5-phospho-beta-D-ribosylamino)methylideneamino]imidazole-4-carboxamide [RHEA:20049]
  1-(5-phospho-beta-D-ribosyl)-ATP + H2O = 1-(5-phospho-beta-D-ribosyl)-5'-AMP + diphosphate + H(+) [RHEA:22828]
Step 4 of 9: 1-(5-phosphoribosyl)-5-[(5-phosphoribosylamino)methylideneamino]imidazole-4-carboxamide isomerase (EC 5.3.1.16). Genes: hisA (CRV06_10140, A0A4Q0Y2L9)
  1-(5-phospho-beta-D-ribosyl)-5-[(5-phospho-beta-D-ribosylamino)methylideneamino]imidazole-4-carboxamide = 5-[(5-phospho-1-deoxy-D-ribulos-1-ylimino)methylamino]-1-(5-phospho-beta-D-ribosyl)imidazole-4-carboxamide [RHEA:15469]
Step 5 of 9: imidazole glycerol-phosphate synthase (EC 4.3.2.10). Genes: hisF (CRV06_03585, A0A4Q0Y2T6)
  5-[(5-phospho-1-deoxy-D-ribulos-1-ylimino)methylamino]-1-(5-phospho-beta-D-ribosyl)imidazole-4-carboxamide + L-glutamine = D-erythro-1-(imidazol-4-yl)glycerol 3-phosphate + 5-amino-1-(5-phospho-beta-D-ribosyl)imidazole-4-carboxamide + L-glutamate + H(+) [RHEA:24793]
Step 5 of 9: imidazole glycerol-phosphate synthase (EC 4.3.2.10); glutaminase (EC 3.5.1.2). Genes: hisH (CRV06_10155, A0A4Q0Y0A5)
  5-[(5-phospho-1-deoxy-D-ribulos-1-ylimino)methylamino]-1-(5-phospho-beta-D-ribosyl)imidazole-4-carboxamide + L-glutamine = D-erythro-1-(imidazol-4-yl)glycerol 3-phosphate + 5-amino-1-(5-phospho-beta-D-ribosyl)imidazole-4-carboxamide + L-glutamate + H(+) [RHEA:24793]
  L-glutamine + H2O = L-glutamate + NH4(+) [RHEA:15889]
Step 6 of 9: imidazoleglycerol-phosphate dehydratase (EC 4.2.1.19). Genes: hisB (CRV06_00630, A0A4Q0Y4L0)
  D-erythro-1-(imidazol-4-yl)glycerol 3-phosphate = 3-(imidazol-4-yl)-2-oxopropyl phosphate + H2O [RHEA:11040]
Step 7 of 9: histidinol-phosphate transaminase (EC 2.6.1.9). Genes: hisC (CRV06_04525, A0A4V1LQC8)
  L-histidinol phosphate + 2-oxoglutarate = 3-(imidazol-4-yl)-2-oxopropyl phosphate + L-glutamate [RHEA:23744]
Step 8 of 9: histidinol-phosphatase (EC 3.1.3.15). Genes: CRV06_08800 (A0A4Q0Y2M3)
  L-histidinol phosphate + H2O = L-histidinol + phosphate [RHEA:14465]
Step 9 of 9: histidinol dehydrogenase (EC 1.1.1.23). Genes: hisD (CRV06_09710, A0A4Q0XZ59)
  L-histidinol + 2 NAD(+) + H2O = L-histidine + 2 NADH + 3 H(+) [RHEA:20641]

Pathway: L-histidine biosynthesis (amino-acid biosynthesis) in Halarcobacter anaerophilus.
